Pathway: Limonene and pinene degradation - Thermobispora bispora
KEGG pathway tbi00903
Organism: Thermobispora bispora (Prokaryotes > Bacteria > Actinomycetota > Thermobispora)
The steps and any description are KEGG's general ones. This genome's genes are matched to them by orthology.
Class: Metabolism > Metabolism of terpenoids and polyketides

Reactions
  (3S,6R)-6-Isopropenyl-3-methyl-2-oxo-oxepanone => (5R)-6-Hydroxy-5-isopropenyl-2-methylhexanoate. (3S,6R)-6-Isopropenyl-3-methyl-2-oxo-oxepanone + H2O <=> (5R)-6-Hydroxy-5-isopropenyl-2-methylhexanoate (R06391, EC 3.1.1.83). Catalysed by epsilon-lactone hydrolase: Tbis_1867.
  (4R,7R)-4-Isopropenyl-7-methyl-2-oxo-oxepanone => (3R)-6-Hydroxy-3-isopropenyl-heptanoate. (4R,7R)-4-Isopropenyl-7-methyl-2-oxo-oxepanone + H2O <=> (3R)-6-Hydroxy-3-isopropenyl-heptanoate (R06390, EC 3.1.1.83). Catalysed by epsilon-lactone hydrolase: Tbis_1867.
  Perillyl aldehyde => Perillic acid. Perillyl aldehyde + H2O + NAD+ <=> Perillic acid + NADH + H+ (R06366, EC 1.2.1.3). Catalysed by aldehyde dehydrogenase (NAD+): Tbis_0364, Tbis_2533.
  (3S,6S)-6-Isopropenyl-3-methyl-2-oxo-oxepanone => (5S)-6-Hydroxy-5-isopropenyl-2-methylhexanoate. (3S,6S)-6-Isopropenyl-3-methyl-2-oxo-oxepanone + H2O <=> (5S)-6-Hydroxy-5-isopropenyl-2-methylhexanoate (R06393, EC 3.1.1.83). Catalysed by epsilon-lactone hydrolase: Tbis_1867.
  (4S,7R)-4-Isopropenyl-7-methyl-2-oxo-oxepanone => (3S)-6-Hydroxy-3-isopropenyl-heptanoate. (4S,7R)-4-Isopropenyl-7-methyl-2-oxo-oxepanone + H2O <=> (3S)-6-Hydroxy-3-isopropenyl-heptanoate (R06392, EC 3.1.1.83). Catalysed by epsilon-lactone hydrolase: Tbis_1867.
